Pentose and glucuronate interconversion in Actinorugispora endophytica

Class: Carbohydrate metabolism. Proteins placed by automatic annotation (unreviewed entries).

Member: glucuronate isomerase (EC 5.3.1.12). Genes: EV190_10479 (A0A4R6V066)
  D-glucuronate = D-fructuronate [RHEA:13049]
